Organism: Buttiauxella warmboldiae. Proteins placed by automatic annotation (unreviewed entries).

Sub-pathway: IMP from hypoxanthine
Step 1 of 1: hypoxanthine phosphoribosyltransferase (EC 2.4.2.8). Genes: EHN07_00735 (A0A3N5DQU6)
  IMP + diphosphate = hypoxanthine + 5-phospho-alpha-D-ribose 1-diphosphate [RHEA:17973]
  GMP + diphosphate = guanine + 5-phospho-alpha-D-ribose 1-diphosphate [RHEA:25424]

Sub-pathway: IMP from inosine
Step 1 of 1: inosine kinase (EC 2.7.1.73). Genes: gsk (EHN07_14505, A0A3N5D8X5)
  inosine + ATP = IMP + ADP + H(+) [RHEA:21140]
  guanosine + ATP = GMP + ADP + H(+) [RHEA:27710]

Pathway: IMP biosynthesis via salvage pathway (purine metabolism) in Buttiauxella warmboldiae.
